Galactose metabolism in Methylophaga thiooxydans DMS010
Subsystem of EMBL GEMs Methylophaga thiooxydans DMS010, a genome-scale metabolic model of Methylophaga thiooxydans DMS010. It holds 3 reactions.
The model file names no subsystems; reactions are grouped by the subsystem or pathway that their identifiers have in BiGG, VMH, KEGG or MetaCyc, so a group may be only a fragment of its pathway.

- Alpha-D-Galactose 1-phosphate + H+ + UTP <=> Diphosphate + UDPgalactose in the cytosol. Galactose 1 phosphate uridylyltransferase (EC 2.7.7.64), no gene assigned.
- H2O + Tryptophanyl-beta-D-glucuronide => D-Glucuronate + H+ + L-Tryptophan in the cytosol. Beta-glucuronidase (tryptophanyl), no gene assigned.
- L-Tryptophan + UDP-D-glucuronate <=> UDP + Tryptophanyl-beta-D-glucuronide in the cytosol. Glucuronosyltransferase (tryptophanyl), no gene assigned.